Organism: Candidatus Protofrankia datiscae. Proteins placed by automatic annotation (unreviewed entries).

Other members. Genes: lspA (FsymDg_3065, F8AXM4)

Pathway: lipoprotein biosynthesis (signal peptide cleavage) (protein modification) in Candidatus Protofrankia datiscae.
